Pathway: Amino sugar and nucleotide sugar metabolism - Shewanella acanthi
KEGG pathway sach00520
Organism: Shewanella acanthi (Prokaryotes > Bacteria > other Gammaproteobacteria > Shewanella)
Genes are placed on KEGG's reference pathway by orthology. The organism may not use every step.
Class: Metabolism > Carbohydrate metabolism

UDP-MurNAc biosynthesis, Fru-6P => UDP-MurNAc (module M00995, complete in this genome):
(1) D-Fructose 6-phosphate => D-Glucosamine 6-phosphate. L-Glutamine + D-Fructose 6-phosphate <=> L-Glutamate + D-Glucosamine 6-phosphate (R00768, EC 2.6.1.16). Catalysed by glutamine---fructose-6-phosphate transaminase (isomerizing): K0H61_13160, glmS (K0H61_17630).
(2) D-Glucosamine 6-phosphate <=> alpha-D-Glucosamine 1-phosphate. alpha-D-Glucosamine 1-phosphate <=> D-Glucosamine 6-phosphate (R02060, EC 5.4.2.10). Catalysed by phosphoglucosamine mutase: glmM (K0H61_04310).
(3) alpha-D-Glucosamine 1-phosphate => N-Acetyl-alpha-D-glucosamine 1-phosphate. Acetyl-CoA + alpha-D-Glucosamine 1-phosphate <=> CoA + N-Acetyl-alpha-D-glucosamine 1-phosphate (R05332, EC 2.3.1.157). Catalysed by bifunctional UDP-N-acetylglucosamine pyrophosphorylase / glucosamine-1-phosphate N-acetyltransferase: glmU (K0H61_17645).
(4) N-Acetyl-alpha-D-glucosamine 1-phosphate => UDP-N-acetyl-alpha-D-glucosamine. UTP + N-Acetyl-alpha-D-glucosamine 1-phosphate <=> Diphosphate + UDP-N-acetyl-alpha-D-glucosamine (R00416, EC 2.7.7.23). Catalysed by bifunctional UDP-N-acetylglucosamine pyrophosphorylase / glucosamine-1-phosphate N-acetyltransferase: glmU.
(5) UDP-N-acetyl-alpha-D-glucosamine => UDP-N-acetyl-3-(1-carboxyvinyl)-D-glucosamine. Phosphoenolpyruvate + UDP-N-acetyl-alpha-D-glucosamine <=> UDP-N-acetyl-3-(1-carboxyvinyl)-D-glucosamine + Orthophosphate (R00660, EC 2.5.1.7). Catalysed by UDP-N-acetylglucosamine 1-carboxyvinyltransferase: murA (K0H61_02650).
(6) UDP-N-acetyl-3-(1-carboxyvinyl)-D-glucosamine => UDP-N-acetylmuramate. UDP-N-acetylmuramate + NAD+ <=> UDP-N-acetyl-3-(1-carboxyvinyl)-D-glucosamine + NADH + H+ (R03191, EC 1.3.1.98). Catalysed by UDP-N-acetylmuramate dehydrogenase: murB (K0H61_00660). Alternatively: UDP-N-acetylmuramate + NADP+ <=> UDP-N-acetyl-3-(1-carboxyvinyl)-D-glucosamine + NADPH + H+ (R03192, EC 1.3.1.98). Catalysed by UDP-N-acetylmuramate dehydrogenase: murB.

UDP-MurNAc biosynthesis, anhMurNAc => UDP-MurNAc (module M00996, complete in this genome):
(1) 1,6-Anhydro-N-acetyl-beta-muramate => N-Acetylmuramic acid 6-phosphate. ATP + 1,6-Anhydro-N-acetyl-beta-muramate + H2O <=> ADP + N-Acetylmuramic acid 6-phosphate (R12755, EC 2.7.1.170). Catalysed by anhydro-N-acetylmuramic acid kinase: K0H61_12895.
(2) N-Acetylmuramic acid 6-phosphate => N-Acetylmuramate. N-Acetylmuramic acid 6-phosphate + H2O <=> N-Acetylmuramate + Orthophosphate (R11785, EC 3.1.3.105). Catalysed by N-acetyl-D-muramate 6-phosphate phosphatase: K0H61_09190.
(3) N-Acetylmuramate => N-Acetylmuramic acid alpha-1-phosphate. N-Acetylmuramate + ATP <=> N-Acetylmuramic acid alpha-1-phosphate + ADP (R11024, EC 2.7.1.221). Catalysed by N-acetylmuramate 1-kinase: K0H61_13585.
(4) N-Acetylmuramic acid alpha-1-phosphate => UDP-N-acetylmuramate. N-Acetylmuramic acid alpha-1-phosphate + UTP <=> UDP-N-acetylmuramate + Diphosphate (R11025, EC 2.7.7.99). Catalysed by N-acetyl-alpha-D-muramate 1-phosphate uridylyltransferase: K0H61_13580.

UDP-GlcA/GalA biosynthesis, UDP-Glc => UDP-GlcA => UDP-GalA (module M00999, complete in this genome):
(1) UDP-glucose => UDP-glucuronate. UDP-glucose + H2O + 2 NAD+ <=> UDP-glucuronate + 2 NADH + 2 H+ (R00286, EC 1.1.1.22). Catalysed by UDPglucose 6-dehydrogenase: K0H61_17155.
(2) UDP-glucuronate <=> UDP-D-galacturonate (R01385, EC 5.1.3.6). Catalysed by UDP-glucuronate 4-epimerase: K0H61_17160.

UDP-Glc biosynthesis, Glc => UDP-Glc (module M00549, partly present):
(1) alpha-D-Glucose => alpha-D-Glucose 6-phosphate. Reaction R01786 or R02189. No gene is listed for this step.
(2) alpha-D-Glucose 6-phosphate <=> D-Glucose 1-phosphate. D-Glucose 1-phosphate <=> alpha-D-Glucose 6-phosphate (R00959, EC 5.4.2.2). Catalysed by phosphoglucomutase: pgm (K0H61_08750).
(3) D-Glucose 1-phosphate <=> UDP-glucose. UTP + D-Glucose 1-phosphate <=> Diphosphate + UDP-glucose (R00289, EC 2.7.7.9). Catalysed by UTP--glucose-1-phosphate uridylyltransferase: galU (K0H61_11695).

GDP-Man biosynthesis, Man => GDP-Man (module M01015, partly present):
(1) D-Mannose => D-Mannose 6-phosphate. Reaction R01326. No gene is listed for this step.
(2) D-Mannose 6-phosphate <=> D-Mannose 1-phosphate (R01818, EC 5.4.2.8). Catalysed by phosphomannomutase: K0H61_05840, K0H61_11420.
(3) D-Mannose 1-phosphate <=> GDP-mannose. GTP + D-Mannose 1-phosphate <=> Diphosphate + GDP-mannose (R00885, EC 2.7.7.13). Catalysed by mannose-1-phosphate guanylyltransferase: K0H61_05835.

Further reactions:
  alpha-D-Galactose => alpha-D-Galactose 1-phosphate. ATP + alpha-D-Galactose <=> ADP + alpha-D-Galactose 1-phosphate (R01092, EC 2.7.1.6). Catalysed by galactokinase: galK (K0H61_15170).
  UDP-glucose <=> UDP-alpha-D-galactose (R00291, EC 5.1.3.2). Catalysed by UDP-glucose 4-epimerase: galE (K0H61_11700).
  UDP-N-acetyl-alpha-D-glucosamine <=> UDP-N-acetyl-D-mannosamine (R00420, EC 5.1.3.14). Catalysed by UDP-N-acetylglucosamine 2-epimerase (non-hydrolysing): wecB (K0H61_05770).
  Chitin => N-Acetyl-D-glucosamine. Chitin + H2O <=> N-Acetyl-D-glucosamine + Chitin (R01206, EC 3.2.1.14). Catalysed by chitinase: K0H61_12555.
  N-Acetyl-D-glucosamine 6-phosphate => D-Glucosamine 6-phosphate. N-Acetyl-D-glucosamine 6-phosphate + H2O <=> D-Glucosamine 6-phosphate + Acetate (R02059, EC 3.5.1.25). Catalysed by N-acetylglucosamine-6-phosphate deacetylase: nagA (K0H61_13155).
  N-Acetyl-D-glucosamine => N-Acetyl-D-glucosamine 6-phosphate. Protein N(pi)-phospho-L-histidine + N-Acetyl-D-glucosamine <=> Protein histidine + N-Acetyl-D-glucosamine 6-phosphate (R05199, EC 2.7.1.193). Catalysed by sugar PTS system EIIA component: crr (K0H61_08250).
  N-Acetyl-D-glucosamine => N-Acetyl-alpha-D-glucosamine 1-phosphate. N-Acetyl-D-glucosamine + ATP <=> N-Acetyl-alpha-D-glucosamine 1-phosphate + ADP (R08968, EC 2.7.1.162, 2.7.1.-). Catalysed by N-acetylmuramate 1-kinase: K0H61_13585.
  D-Glucosamine => D-Glucosamine 6-phosphate. ATP + D-Glucosamine <=> ADP + D-Glucosamine 6-phosphate (R01961, EC 2.7.1.8). Catalysed by glucosamine kinase: K0H61_13165.
  Chitin => Chitobiose. Chitin + H2O <=> Chitobiose + Chitin (R02334, EC 3.2.1.14). Catalysed by chitinase: K0H61_12555.
  Chitobiose => N-Acetyl-D-glucosamine. Chitobiose + H2O <=> 2 N-Acetyl-D-glucosamine (R00022, EC 3.2.1.52). Catalysed by beta-N-acetylhexosaminidase: nagZ (K0H61_08050); hexosaminidase: K0H61_13170.
  N-Acetylmuramate => N-Acetylmuramic acid 6-phosphate. N-Acetylmuramate + Protein N(pi)-phospho-L-histidine <=> N-Acetylmuramic acid 6-phosphate + Protein histidine (R08559, EC 2.7.1.192). Catalysed by sugar PTS system EIIA component: crr.
  alpha-D-Glucose 6-phosphate <=> beta-D-Fructose 6-phosphate (R02740, EC 5.3.1.9). Catalysed by glucose-6-phosphate isomerase: pgi (K0H61_13310).
  alpha-D-Glucose 6-phosphate <=> D-Fructose 6-phosphate (R13199, EC 5.3.1.9). Catalysed by glucose-6-phosphate isomerase: pgi.
  D-Glucose 1-phosphate <=> ADP-glucose. ATP + D-Glucose 1-phosphate <=> Diphosphate + ADP-glucose (R00948, EC 2.7.7.27). Catalysed by glucose-1-phosphate adenylyltransferase: glgC (K0H61_12255).
  D-Fructose => D-Fructose 6-phosphate. ATP + D-Fructose <=> ADP + D-Fructose 6-phosphate (R00760, EC 2.7.1.4). Catalysed by fructokinase: mak (K0H61_09735), mak (K0H61_11735), mak (K0H61_01735).
  D-Glucose => alpha-D-Glucose 6-phosphate. Protein N(pi)-phospho-L-histidine + D-Glucose <=> Protein histidine + alpha-D-Glucose 6-phosphate (R02738, EC 2.7.1.199). Catalysed by sugar PTS system EIIA component: crr; glucose PTS system EIICB or EIICBA component: K0H61_11880.

Other genes on the map:
  wecC (K0H61_05775): UDP-N-acetyl-D-mannosamine dehydrogenase [K02472; EC 1.1.1.336]

Compounds on the reference map, across all species:
UDP-glucose; D-Glucose; UDP-N-acetyl-alpha-D-glucosamine; UDP-alpha-D-galactose; D-Fructose 6-phosphate; D-Fructose; GDP-mannose; D-Glucose 1-phosphate; CMP-N-acetylneuraminate; N-Acetyl-D-glucosamine; D-Mannose; UDP-glucuronate; D-Xylose; UDP-D-xylose; D-Glucuronate; UDP-N-acetyl-D-galactosamine; D-Arabinose; L-Arabinose; alpha-D-Glucose; N-Acetylneuraminate; D-Mannose 6-phosphate; GDP-L-fucose; D-Glucosamine; D-Galacturonate; D-Glucosamine 6-phosphate; N-Acetyl-D-glucosamine 6-phosphate; GDP-glucose; alpha-D-Galactose 1-phosphate; Chitin; ADP-glucose; CDP-glucose; UDP-D-galacturonate; D-Mannose 1-phosphate; N-Acetyl-D-mannosamine; alpha-D-Glucose 6-phosphate; Pectin; Chitosan; UDP-L-arabinose; GDP-D-mannuronate; alpha-D-Galactose; Ferricytochrome b5; Ferrocytochrome b5; L-Fucose; UDP-N-acetylmuramate; N-Acetyl-D-galactosamine; UDP-N-acetyl-D-mannosamine; CDP-4-dehydro-6-deoxy-D-glucose; GDP-4-dehydro-6-deoxy-D-mannose; UDP-apiose; Chitobiose; CDP-abequose; UDP-L-rhamnose; GDP-L-galactose; 1,4-beta-D-Xylan; Arabinan; N-Acetylmuramate; GDP-6-deoxy-D-talose; L-Fucose 1-phosphate; GDP-6-deoxy-D-mannose; N-Glycoloyl-neuraminate; CDP-3,6-dideoxy-D-glucose; CDP-3,6-dideoxy-D-mannose; CMP-N-glycoloylneuraminate; UDP-alpha-D-galactofuranose; beta-L-Arabinose 1-phosphate; 1-Phospho-alpha-D-galacturonate; UDP-4-dehydro-6-deoxy-D-glucose; N-Acetyl-D-mannosamine 6-phosphate; CDP-4-dehydro-3,6-dideoxy-D-glucose; N-Acetyl-alpha-D-glucosamine 1-phosphate; UDP-N-acetyl-2-amino-2-deoxy-D-glucuronate; UDP-2-acetamido-4-dehydro-2,6-dideoxyglucose; UDP-2-acetamido-4-amino-2,4,6-trideoxy-alpha-D-glucose; UDP-N-acetyl-3-(1-carboxyvinyl)-D-glucosamine; D-Glucuronate 1-phosphate; D-Glucosaminide; alpha-D-Glucosamine 1-phosphate; UDP-N-acetyl-D-mannosaminouronate; N-Acetylneuraminate 9-phosphate; D-Galactosamine 6-phosphate; UDP-6-sulfoquinovose; UDP-N-acetyl-D-galactosaminuronic acid; GDP-L-gulose; UDP-L-Ara4N; UDP-L-Ara4FN; UDP-L-Ara4O; Undecaprenyl phosphate alpha-L-Ara4FN; Undecaprenyl phosphate alpha-L-Ara4N; alpha-D-Arabinopyranose 1-phosphate; N-Acetylmuramic acid 6-phosphate; GDP-D-arabinopyranose; CDP-4-dehydro-3,6-dideoxy-D-glucose epimer; CDP-ascarylose; UDP-4-keto-rhamnose; N-Acetyl-alpha-D-galactosamine 1-phosphate; UDP-L-arabinofuranose; UDP-2,3-diacetamido-2,3-dideoxy-alpha-D-glucuronate; UDP-2,3-diacetamido-2,3-dideoxy-alpha-D-mannuronate; 1,6-Anhydro-N-acetyl-beta-muramate; UDP-2-acetamido-2,6-dideoxy-beta-L-arabino-hexos-4-ulose; UDP-4-amino-4,6-dideoxy-N-acetyl-beta-L-altrosamine; UDP-2,4-bis(acetamido)-2,4,6-trideoxy-beta-L-altropyranose; 2,4-Bis(acetamido)-2,4,6-trideoxy-beta-L-altropyranose; Pseudaminic acid; CMP-pseudaminic acid; UDP-N,N'-diacetylbacillosamine; UDP-2-acetamido-3-amino-2,3-dideoxy-alpha-D-glucuronate; UDP-2-acetamido-2-deoxy-alpha-D-ribo-hex-3-uluronate; N,N'-Diacetyllegionaminate; CMP-N,N'-diacetyllegionaminate; 2,4-Diacetamido-2,4,6-trideoxy-D-mannopyranose; GDP-4-amino-4,6-dideoxy-alpha-D-mannose; GDP-4-acetamido-4,6-dideoxy-alpha-D-mannose; 3-Deoxy-D-glycero-D-galacto-non-2-ulopyranosonate; N-Acetylmuramic acid alpha-1-phosphate; 3-Deoxy-D-glycero-D-galacto-non-2-ulopyranosonate 9-phosphate; CMP-3-deoxy-D-glycero-D-galacto-non-2-ulopyranosonate; alpha-D-Galactosamine 1-phosphate; UDP-N-acetyl-alpha-D-xylosamine

Modules complete in this genome:
  UDP-GlcNAc biosynthesis, prokaryotes, Fru-6P => UDP-GlcNAc (M00909)
  UDP-MurNAc biosynthesis, Fru-6P => UDP-MurNAc (M00995)
  UDP-GlcA/GalA biosynthesis, UDP-Glc => UDP-GlcA => UDP-GalA (M00999)
  UDP-MurNAc biosynthesis, anhMurNAc => UDP-MurNAc (M00996)

Related pathways:
  Glycolysis / Gluconeogenesis; Pentose and glucuronate interconversions; Fructose and mannose metabolism; Galactose metabolism; Ascorbate and aldarate metabolism; Starch and sucrose metabolism; Polyketide sugar unit biosynthesis; Acarbose and validamycin biosynthesis; Lipopolysaccharide biosynthesis; Peptidoglycan biosynthesis
